MapMan bin: RNA processing > mRNA silencing > transacting siRNA pathway > regulatory protein (CLSY3/4)
Species: Avicennia marina
Database: MapMan bin assignment (PLAZA 5.0)
Identifier: 16.9.1.2
Parent bin: RNA processing > mRNA silencing > transacting siRNA pathway

Genes assigned to this bin (1):
- MSTRG.20502
